Dimethylallyl diphosphate biosynthesis in Streptomyces oceani

Class: Isoprenoid biosynthesis. Proteins placed by automatic annotation (unreviewed entries).

Sub-pathway: dimethylallyl diphosphate from (2E)-4-hydroxy-3-methylbutenyl diphosphate
Step 1 of 1: 4-hydroxy-3-methylbut-2-enyl diphosphate reductase (EC 1.17.7.4). Genes: ispH (AN216_26095, A0A1E7JJ81)
  isopentenyl diphosphate + 2 oxidized [2Fe-2S]-[ferredoxin] + H2O = (2E)-4-hydroxy-3-methylbut-2-enyl diphosphate + 2 reduced [2Fe-2S]-[ferredoxin] + 2 H(+) [RHEA:24488]
  dimethylallyl diphosphate + 2 oxidized [2Fe-2S]-[ferredoxin] + H2O = (2E)-4-hydroxy-3-methylbut-2-enyl diphosphate + 2 reduced [2Fe-2S]-[ferredoxin] + 2 H(+) [RHEA:24825]

Sub-pathway: dimethylallyl diphosphate from isopentenyl diphosphate
Step 1 of 1: isopentenyl-diphosphate Delta-isomerase (EC 5.3.3.2). Genes: idi (AN216_10115, A0A1E7KJ29)
  isopentenyl diphosphate = dimethylallyl diphosphate [RHEA:23284]
